Carbohydrate-active enzymes of one genome, by CAZy family (locus or protein name [GenBank protein]).
Glycoside Hydrolases (GH) in 29 proteins; GlycosylTransferases (GT) in 27 proteins; Carbohydrate Esterases (CE) in 5 proteins; Auxiliary Activitys (AA) in 1 proteins; Carbohydrate-Binding Modules (CBM) in 19 proteins

GH1 (1): KDD30_18855 (AscB) [QUJ70190.1]
GH3 (1): KDD30_19760 (NagZ) [QUJ70350.1]
GH9 (1): KDD30_01845 [QUJ67927.1]
GH9+CBM5+CBM5 (1): KDD30_16350 [QUJ67554.1]
GH13 (1): KDD30_21020 [QUJ69262.1]
GH13+CBM69 (1): KDD30_05415 [QUJ68554.1]
GH18+CBM5 (1): KDD30_05810 [QUJ68625.1]
GH19 (1): KDD30_21750 [QUJ69393.1]
GH20 (2): KDD30_19520 [QUJ70308.1]; KDD30_01835 [QUJ67926.1]
GH23 (4): KDD30_02625 (SltY) [QUJ68064.1]; KDD30_03110 (MltF) [QUJ68152.1]; KDD30_05875 [QUJ69062.1]; KDD30_13235 (MltC) [QUJ67041.1]
GH23+CBM50 (2): KDD30_06790 [QUJ68789.1]; KDD30_12150 [QUJ66865.1]
GH31+CBM32+CBM51 (1): KDD30_22385 [QUJ69504.1]
GH73 (1): KDD30_11185 (FlgJ) [QUJ66712.1]
GH77 (1): KDD30_20780 (MalQ) [QUJ70526.1]
GH102 (1): KDD30_12540 (MltA) [QUJ69158.1]
GH103 (1): KDD30_04530 [QUJ68399.1]
GHnc (4): KDD30_12765 [QUJ66968.1]; KDD30_06840 [QUJ68798.1]; KDD30_11980 [QUJ66834.1]; KDD30_04360 (MltG) [QUJ68367.1]
GT1 (1): KDD30_01230 [QUJ67814.1]
GT2 (3): KDD30_14760 [QUJ67290.1]; KDD30_14755 [QUJ67289.1]; KDD30_14880 [QUJ67308.1]
GT4 (7): KDD30_03465 [QUJ68211.1]; KDD30_03445 (fragment) [QUJ68207.1]; KDD30_21310 [QUJ69312.1]; KDD30_21295 (fragment) [QUJ69309.1]; KDD30_14890 [QUJ67310.1]; KDD30_21315 [QUJ69313.1]; KDD30_03455 [QUJ68209.1]
GT9 (2): KDD30_14730 (WaaF) [QUJ67285.1]; KDD30_14750 [QUJ67288.1]
GT19 (1): KDD30_12340 (LpxB) [QUJ66895.1]
GT28 (1): KDD30_13585 (MurG) [QUJ69174.1]
GT30 (1): KDD30_14740 (WaaA) [QUJ67287.1]
GT35 (1): KDD30_20785 [QUJ70588.1]
GT51 (4): KDD30_14465 [QUJ67239.1]; KDD30_13335 (MrcB) [QUJ69170.1]; KDD30_18000 (MrcB) [QUJ70045.1]; KDD30_21665 (PbpC) [QUJ69376.1]
GT119 (2): KDD30_11975 (MrdB) [QUJ66833.1]; KDD30_13590 (FtsW) [QUJ67092.1]
GT121 (2): KDD30_14725 [QUJ67284.1]; KDD30_21325 [QUJ69315.1]
GTnc (2): KDD30_21290 (fragment) [QUJ69308.1]; KDD30_03450 [QUJ68208.1]
CE4 (1): KDD30_05535 (PuuE) [QUJ68576.1]
CE9 (3): KDD30_10275 (NagA) [QUJ66551.1]; KDD30_22375 (NagA) [QUJ69502.1]; KDD30_19370 (NagA) [QUJ70281.1]
CE11 (1): KDD30_13560 (LpxC) [QUJ67087.1]
AA10+CBM5 (1): KDD30_13275 [QUJ69169.1]
CBM5 (1): KDD30_16380 [QUJ67558.1]
CBM5+CBM5 (1): KDD30_20990 [QUJ69256.1]
CBM5+CBM73+GH18 (1): KDD30_19830 [QUJ70364.1]
CBM5+GH19 (1): KDD30_07485 [QUJ68913.1]
CBM48+GH13 (2): KDD30_16865 [QUJ69845.1]; KDD30_20775 (GlgB) [QUJ70587.1]
CBM50 (2): KDD30_05120 [QUJ68497.1]; KDD30_12885 [QUJ66977.1]
CBM50+CBM50 (1): KDD30_00490 [QUJ67693.1]
CBM73 (1): KDD30_19410 [QUJ70287.1]

This is Photobacterium sp. GJ3.